Hexose metabolism in Carnobacterium divergens DSM 20623

Class: Carbohydrate metabolism. Proteins placed by automatic annotation (unreviewed entries).

Member: aldose 1-epimerase (EC 5.1.3.3). Genes: IV74_GL000883 (A0A0R2HW02)
  alpha-D-glucose = beta-D-glucose [RHEA:10264]
